EMBL GEMs Candidimonas bauzanensis CGMCC 1 10190: Amino acids and related molecules
Organism: Candidimonas bauzanensis CGMCC 1 10190
11 reactions and 6 genes.
The model file names no subsystems; reactions are grouped by the subsystem or pathway that their identifiers have in BiGG, VMH, KEGG or MetaCyc, so a group may be only a fragment of its pathway.

1. D alanyl aminopeptidase (DAAOP), EC 3.4.13.22
   D-Alanyl-D-alanine + H2O => 2 D-Alanine  (extracellular space)
   Genes: WP_073103093.1

2. Dihydroxy acid dehydratase  2 3 dihydroxy 3 methylpentanoate (DHAD3)
   (R)-2,3-Dihydroxy-3-methylpentanoate => H2O + R 2 Oxo 3 methylpentanoate  (cytosol)
   Genes: WP_073105501.1

3. Isoleucine dehydrogenase (ILEDHr), EC 1.4.1.20, 1.4.1.9
   H2O + L-Isoleucine + NAD+ <=> H+ + NADH + Ammonium + R 2 Oxo 3 methylpentanoate  (cytosol)

4. Gamma glutamyltransferase (GGTAe2), EC 3.4.19, 3.4.19.13
   Reduced glutathione + H2O <=> Cys-Gly + L-Glutamate  (extracellular space)
   Genes: WP_073101683.1

5. Histidinol phosphate transaminase (HSTPTr), EC 2.6.1.9
   L-Glutamate + 3-(Imidazol-4-yl)-2-oxopropyl phosphate => 2-Oxoglutarate + H+ + L-Histidinol phosphate  (cytosol)
   Genes: WP_073101065.1

6. Methylmalonate semialdehyde dehydrogenase  acylating (MMSDHir)
   CoA + NAD+ + S Methylmalonate semialdehyde => CO2 + NADH + Propanoyl-CoA  (cytosol)

7. 5 deoxyribos 5 ylhomocysteinase (RHCYS), EC 4.4.1.21
   H2O + S-Ribosyl-L-homocysteine => L-Homocysteine + D-Ribose  (cytosol)

8. Sulfinoalanine decarboxylase (SALADC2), EC 4.1.1.15, 4.1.1.29
   L-Cysteate => CO2 + Taurine  (cytosol)

9. Tryptophanase  L cysteine (TRPAS1), EC 4.4.1.1, 4.4.1.28, 4.4.1.8
   L-Cysteine + H2O => H+ + Hydrogen sulfide + Ammonium + Pyruvate  (cytosol)
   Genes: WP_073107174.1

10. L methionine S oxide reductase  trdrd (METSR_S1), EC 1.8.4.13, 1.8.4.14
   Reduced thioredoxin + L Methionine S oxide => H2O + L-Methionine + Oxidized thioredoxin  (cytosol)
   Genes: WP_073107561.1

11. L methionine S oxide reductase  H2O2 (METSR_S2)
   Hydrogen peroxide + L-Methionine => H2O + L Methionine S oxide  (cytosol)
   Genes: WP_073107561.1

Genes: WP_073103093.1, WP_073105501.1, WP_073101683.1, WP_073101065.1, WP_073107561.1, WP_073107174.1